A KEGG organism pathway
Organism: Methylocapsa polymorpha (Prokaryotes > Bacteria > Alphaproteobacteria > Methylocapsa)
Projected from a reference pathway through KEGG orthologs, so not all of it need apply to this organism.

Reaction sequence 1
1) Acetyl-[acyl-carrier protein] + Malonyl-[acyl-carrier protein] => Acetoacetyl-[acp]. Acetyl-[acyl-carrier protein] + Malonyl-[acyl-carrier protein] <=> Acetoacetyl-[acp] + CO2 + Acyl-carrier protein (R04355, EC 2.3.1.179, 2.3.1.41). Catalysed by 3-oxoacyl-[acyl-carrier-protein] synthase I: fabB (RZS28_10065); 3-oxoacyl-[acyl-carrier-protein] synthase II: fabF (RZS28_00950).
2) Acetoacetyl-[acp] <=> (3R)-3-Hydroxybutanoyl-[acyl-carrier protein]. (3R)-3-Hydroxybutanoyl-[acyl-carrier protein] + NADP+ <=> Acetoacetyl-[acp] + NADPH + H+ (R04533, EC 1.1.1.100). Catalysed by 3-oxoacyl-[acyl-carrier protein] reductase: fabG (RZS28_00960), RZS28_05550.
3) (3R)-3-Hydroxybutanoyl-[acyl-carrier protein] <=> But-2-enoyl-[acyl-carrier protein]. (3R)-3-Hydroxybutanoyl-[acyl-carrier protein] <=> But-2-enoyl-[acyl-carrier protein] + H2O (R04428, EC 4.2.1.59). Catalysed by 3-hydroxyacyl-[acyl-carrier protein] dehydratase / trans-2-decenoyl-[acyl-carrier protein] isomerase: fabA (RZS28_10050), fabA (RZS28_10060); 3-hydroxyacyl-[acyl-carrier-protein] dehydratase: fabZ (RZS28_05390).
4) But-2-enoyl-[acyl-carrier protein] <=> Butyryl-[acp]. Butyryl-[acp] + NAD+ <=> But-2-enoyl-[acyl-carrier protein] + NADH + H+ (R04429, EC 1.3.1.9). Catalysed by enoyl-[acyl-carrier protein] reductase I: fabI (RZS28_10070), fabI (RZS28_14960). Alternatively: Butyryl-[acp] + NADP+ <=> But-2-enoyl-[acyl-carrier protein] + NADPH + H+ (R04430, EC 1.3.1.10). Catalysed by enoyl-[acyl-carrier protein] reductase I: fabI.
5) Butyryl-[acp] + Malonyl-[acyl-carrier protein] => 3-Oxohexanoyl-[acp]. Butyryl-[acp] + Malonyl-[acyl-carrier protein] <=> 3-Oxohexanoyl-[acp] + CO2 + Acyl-carrier protein (R04952, EC 2.3.1.179, 2.3.1.41). Catalysed by 3-oxoacyl-[acyl-carrier-protein] synthase I: fabB; 3-oxoacyl-[acyl-carrier-protein] synthase II: fabF.
6) 3-Oxohexanoyl-[acp] <=> (3R)-3-Hydroxyhexanoyl-[acyl-carrier protein]. (3R)-3-Hydroxyhexanoyl-[acyl-carrier protein] + NADP+ <=> 3-Oxohexanoyl-[acp] + NADPH + H+ (R04953, EC 1.1.1.100). Catalysed by 3-oxoacyl-[acyl-carrier protein] reductase: fabG, RZS28_05550.
7) (3R)-3-Hydroxyhexanoyl-[acyl-carrier protein] <=> trans-Hex-2-enoyl-[acp]. (3R)-3-Hydroxyhexanoyl-[acyl-carrier protein] <=> trans-Hex-2-enoyl-[acp] + H2O (R04954, EC 4.2.1.59). Catalysed by 3-hydroxyacyl-[acyl-carrier protein] dehydratase / trans-2-decenoyl-[acyl-carrier protein] isomerase: fabA; 3-hydroxyacyl-[acyl-carrier-protein] dehydratase: fabZ.
8) trans-Hex-2-enoyl-[acp] <=> Hexanoyl-[acp]. Hexanoyl-[acp] + NAD+ <=> trans-Hex-2-enoyl-[acp] + NADH + H+ (R04955, EC 1.3.1.9). Catalysed by enoyl-[acyl-carrier protein] reductase I: fabI. Alternatively: Hexanoyl-[acp] + NADP+ <=> trans-Hex-2-enoyl-[acp] + NADPH + H+ (R04956, EC 1.3.1.10). Catalysed by enoyl-[acyl-carrier protein] reductase I: fabI.
9) Hexanoyl-[acp] + Malonyl-[acyl-carrier protein] => 3-Oxooctanoyl-[acp]. Hexanoyl-[acp] + Malonyl-[acyl-carrier protein] <=> 3-Oxooctanoyl-[acp] + CO2 + Acyl-carrier protein (R04957, EC 2.3.1.179, 2.3.1.41). Catalysed by 3-oxoacyl-[acyl-carrier-protein] synthase I: fabB; 3-oxoacyl-[acyl-carrier-protein] synthase II: fabF.
10) 3-Oxooctanoyl-[acp] <=> (3R)-3-Hydroxyoctanoyl-[acyl-carrier protein]. (3R)-3-Hydroxyoctanoyl-[acyl-carrier protein] + NADP+ <=> 3-Oxooctanoyl-[acp] + NADPH + H+ (R04536, EC 1.1.1.100). Catalysed by 3-oxoacyl-[acyl-carrier protein] reductase: fabG, RZS28_05550.
11) (3R)-3-Hydroxyoctanoyl-[acyl-carrier protein] <=> trans-Oct-2-enoyl-[acp]. (3R)-3-Hydroxyoctanoyl-[acyl-carrier protein] <=> trans-Oct-2-enoyl-[acp] + H2O (R04537, EC 4.2.1.59). Catalysed by 3-hydroxyacyl-[acyl-carrier protein] dehydratase / trans-2-decenoyl-[acyl-carrier protein] isomerase: fabA; 3-hydroxyacyl-[acyl-carrier-protein] dehydratase: fabZ.
12) trans-Oct-2-enoyl-[acp] <=> Octanoyl-[acp]. Octanoyl-[acp] + NAD+ <=> trans-Oct-2-enoyl-[acp] + NADH + H+ (R04958, EC 1.3.1.9). Catalysed by enoyl-[acyl-carrier protein] reductase I: fabI. Alternatively: Octanoyl-[acp] + NADP+ <=> trans-Oct-2-enoyl-[acp] + NADPH + H+ (R04959, EC 1.3.1.10). Catalysed by enoyl-[acyl-carrier protein] reductase I: fabI.
13) Octanoyl-[acp] + Malonyl-[acyl-carrier protein] => 3-Oxodecanoyl-[acp]. Octanoyl-[acp] + Malonyl-[acyl-carrier protein] <=> 3-Oxodecanoyl-[acp] + CO2 + Acyl-carrier protein (R04960, EC 2.3.1.179, 2.3.1.41). Catalysed by 3-oxoacyl-[acyl-carrier-protein] synthase I: fabB; 3-oxoacyl-[acyl-carrier-protein] synthase II: fabF.
14) 3-Oxodecanoyl-[acp] <=> (3R)-3-Hydroxydecanoyl-[acyl-carrier protein]. (3R)-3-Hydroxydecanoyl-[acyl-carrier protein] + NADP+ <=> 3-Oxodecanoyl-[acp] + NADPH (R04534, EC 1.1.1.100). Catalysed by 3-oxoacyl-[acyl-carrier protein] reductase: fabG, RZS28_05550.
15) (3R)-3-Hydroxydecanoyl-[acyl-carrier protein] <=> trans-Dec-2-enoyl-[acp]. (3R)-3-Hydroxydecanoyl-[acyl-carrier protein] <=> trans-Dec-2-enoyl-[acp] + H2O (R04535, EC 4.2.1.59). Catalysed by 3-hydroxyacyl-[acyl-carrier protein] dehydratase / trans-2-decenoyl-[acyl-carrier protein] isomerase: fabA; 3-hydroxyacyl-[acyl-carrier-protein] dehydratase: fabZ.
16) trans-Dec-2-enoyl-[acp] <=> Decanoyl-[acp]. Decanoyl-[acp] + NAD+ <=> trans-Dec-2-enoyl-[acp] + NADH + H+ (R04961, EC 1.3.1.9). Catalysed by enoyl-[acyl-carrier protein] reductase I: fabI. Alternatively: Decanoyl-[acp] + NADP+ <=> trans-Dec-2-enoyl-[acp] + NADPH + H+ (R04962, EC 1.3.1.10). Catalysed by enoyl-[acyl-carrier protein] reductase I: fabI.
17) Decanoyl-[acp] + Malonyl-[acyl-carrier protein] => 3-Oxododecanoyl-[acp]. Decanoyl-[acp] + Malonyl-[acyl-carrier protein] <=> 3-Oxododecanoyl-[acp] + CO2 + Acyl-carrier protein (R04963, EC 2.3.1.179, 2.3.1.41). Catalysed by 3-oxoacyl-[acyl-carrier-protein] synthase I: fabB; 3-oxoacyl-[acyl-carrier-protein] synthase II: fabF.
18) 3-Oxododecanoyl-[acp] <=> (3R)-3-Hydroxydodecanoyl-[acyl-carrier protein]. (3R)-3-Hydroxydodecanoyl-[acyl-carrier protein] + NADP+ <=> 3-Oxododecanoyl-[acp] + NADPH + H+ (R04964, EC 1.1.1.100). Catalysed by 3-oxoacyl-[acyl-carrier protein] reductase: fabG, RZS28_05550.
19) (3R)-3-Hydroxydodecanoyl-[acyl-carrier protein] <=> trans-Dodec-2-enoyl-[acp]. (3R)-3-Hydroxydodecanoyl-[acyl-carrier protein] <=> trans-Dodec-2-enoyl-[acp] + H2O (R04965, EC 4.2.1.59). Catalysed by 3-hydroxyacyl-[acyl-carrier protein] dehydratase / trans-2-decenoyl-[acyl-carrier protein] isomerase: fabA; 3-hydroxyacyl-[acyl-carrier-protein] dehydratase: fabZ.
20) trans-Dodec-2-enoyl-[acp] <=> Dodecanoyl-[acyl-carrier protein]. Dodecanoyl-[acyl-carrier protein] + NAD+ <=> trans-Dodec-2-enoyl-[acp] + NADH + H+ (R04724, EC 1.3.1.9). Catalysed by enoyl-[acyl-carrier protein] reductase I: fabI. Alternatively: Dodecanoyl-[acyl-carrier protein] + NADP+ <=> trans-Dodec-2-enoyl-[acp] + NADPH + H+ (R04725, EC 1.3.1.10). Catalysed by enoyl-[acyl-carrier protein] reductase I: fabI.
21) Dodecanoyl-[acyl-carrier protein] + Malonyl-[acyl-carrier protein] => 3-Oxotetradecanoyl-[acp]. Dodecanoyl-[acyl-carrier protein] + Malonyl-[acyl-carrier protein] <=> 3-Oxotetradecanoyl-[acp] + CO2 + Acyl-carrier protein (R04726, EC 2.3.1.179, 2.3.1.41). Catalysed by 3-oxoacyl-[acyl-carrier-protein] synthase I: fabB; 3-oxoacyl-[acyl-carrier-protein] synthase II: fabF.
22) 3-Oxotetradecanoyl-[acp] <=> (3R)-3-Hydroxytetradecanoyl-[acyl-carrier protein]. (3R)-3-Hydroxytetradecanoyl-[acyl-carrier protein] + NADP+ <=> 3-Oxotetradecanoyl-[acp] + NADPH + H+ (R04566, EC 1.1.1.100). Catalysed by 3-oxoacyl-[acyl-carrier protein] reductase: fabG, RZS28_05550.
23) (3R)-3-Hydroxytetradecanoyl-[acyl-carrier protein] <=> trans-Tetradec-2-enoyl-[acp]. (3R)-3-Hydroxytetradecanoyl-[acyl-carrier protein] <=> trans-Tetradec-2-enoyl-[acp] + H2O (R04568, EC 4.2.1.59). Catalysed by 3-hydroxyacyl-[acyl-carrier protein] dehydratase / trans-2-decenoyl-[acyl-carrier protein] isomerase: fabA; 3-hydroxyacyl-[acyl-carrier-protein] dehydratase: fabZ.
24) trans-Tetradec-2-enoyl-[acp] <=> Tetradecanoyl-[acp]. Tetradecanoyl-[acp] + NAD+ <=> trans-Tetradec-2-enoyl-[acp] + NADH + H+ (R04966, EC 1.3.1.9). Catalysed by enoyl-[acyl-carrier protein] reductase I: fabI. Alternatively: Tetradecanoyl-[acp] + NADP+ <=> trans-Tetradec-2-enoyl-[acp] + NADPH + H+ (R04967, EC 1.3.1.10). Catalysed by enoyl-[acyl-carrier protein] reductase I: fabI.
25) Tetradecanoyl-[acp] + Malonyl-[acyl-carrier protein] => 3-Oxohexadecanoyl-[acp]. Tetradecanoyl-[acp] + Malonyl-[acyl-carrier protein] <=> 3-Oxohexadecanoyl-[acp] + CO2 + Acyl-carrier protein (R04968, EC 2.3.1.179, 2.3.1.41). Catalysed by 3-oxoacyl-[acyl-carrier-protein] synthase I: fabB; 3-oxoacyl-[acyl-carrier-protein] synthase II: fabF.
26) 3-Oxohexadecanoyl-[acp] <=> (3R)-3-Hydroxypalmitoyl-[acyl-carrier protein]. (3R)-3-Hydroxypalmitoyl-[acyl-carrier protein] + NADP+ <=> 3-Oxohexadecanoyl-[acp] + NADPH + H+ (R04543, EC 1.1.1.100). Catalysed by 3-oxoacyl-[acyl-carrier protein] reductase: fabG, RZS28_05550.
27) (3R)-3-Hydroxypalmitoyl-[acyl-carrier protein] <=> trans-Hexadec-2-enoyl-[acp]. (3R)-3-Hydroxypalmitoyl-[acyl-carrier protein] <=> trans-Hexadec-2-enoyl-[acp] + H2O (R04544, EC 4.2.1.59). Catalysed by 3-hydroxyacyl-[acyl-carrier protein] dehydratase / trans-2-decenoyl-[acyl-carrier protein] isomerase: fabA; 3-hydroxyacyl-[acyl-carrier-protein] dehydratase: fabZ.
28) trans-Hexadec-2-enoyl-[acp] <=> Hexadecanoyl-[acp]. Hexadecanoyl-[acp] + NAD+ <=> trans-Hexadec-2-enoyl-[acp] + NADH + H+ (R04969, EC 1.3.1.9). Catalysed by enoyl-[acyl-carrier protein] reductase I: fabI. Alternatively: Hexadecanoyl-[acp] + NADP+ <=> trans-Hexadec-2-enoyl-[acp] + NADPH + H+ (R04970, EC 1.3.1.10). Catalysed by enoyl-[acyl-carrier protein] reductase I: fabI.

Reaction sequence 2 (genes listed for only part of it)
1) Acetyl-CoA <=> Malonyl-CoA. ATP + Acetyl-CoA + HCO3- <=> ADP + Orthophosphate + Malonyl-CoA (R00742, EC 6.4.1.2). Catalysed by acetyl-CoA carboxylase, biotin carboxylase subunit: accC (RZS28_02285); acetyl-CoA carboxylase carboxyl transferase subunit alpha: RZS28_15620; acetyl-CoA carboxylase carboxyl transferase subunit beta: accD (RZS28_03315); acetyl-CoA carboxylase biotin carboxyl carrier protein: accB (RZS28_02280).
2) Malonyl-CoA => Malonyl-[acyl-carrier protein]. Malonyl-CoA + Acyl-carrier protein <=> CoA + Malonyl-[acyl-carrier protein] (R01626, EC 2.3.1.39). Catalysed by [acyl-carrier-protein] S-malonyltransferase: fabD (RZS28_00965).
3) From the substrate of step 1: Acetyl-CoA => Acetyl-[acyl-carrier protein]. Reaction R01624. No gene is listed for this step.
4) Acetyl-[acyl-carrier protein] + Malonyl-[acyl-carrier protein] => Acetoacetyl-[acp]. Reaction R04355 (fabB, fabF), as in step 1 of reaction sequence 1.
Alternative to steps 3-4: Acetyl-CoA + Malonyl-[acyl-carrier protein] => Acetoacetyl-[acp]. Acetyl-CoA + Malonyl-[acyl-carrier protein] <=> Acetoacetyl-[acp] + CoA + CO2 (R10707, EC 2.3.1.180). Catalysed by 3-oxoacyl-[acyl-carrier-protein] synthase III: RZS28_04535, RZS28_16980.

Further reactions
Hexadecanoic acid => Palmitoyl-CoA. ATP + Hexadecanoic acid + CoA <=> AMP + Palmitoyl-CoA + Diphosphate (R01280, EC 6.2.1.3). Catalysed by long-chain-fatty-acid---CoA ligase: RZS28_00250.
Acyl-[acyl-carrier protein] + Malonyl-[acyl-carrier protein] => 3-Oxoacyl-[acyl-carrier protein]. Acyl-[acyl-carrier protein] + Malonyl-[acyl-carrier protein] <=> 3-Oxoacyl-[acyl-carrier protein] + CO2 + Acyl-carrier protein (R02768, EC 2.3.1.179, 2.3.1.41). Catalysed by 3-oxoacyl-[acyl-carrier-protein] synthase I: fabB; 3-oxoacyl-[acyl-carrier-protein] synthase II: fabF.
3-Oxoacyl-[acyl-carrier protein] <=> (3R)-3-Hydroxyacyl-[acyl-carrier protein]. (3R)-3-Hydroxyacyl-[acyl-carrier protein] + NADP+ <=> 3-Oxoacyl-[acyl-carrier protein] + NADPH + H+ (R02767, EC 1.1.1.100). Catalysed by 3-oxoacyl-[acyl-carrier protein] reductase: fabG, RZS28_05550.
(3R)-3-Hydroxyacyl-[acyl-carrier protein] <=> trans-2,3-Dehydroacyl-[acyl-carrier protein]. (3R)-3-Hydroxyacyl-[acyl-carrier protein] <=> trans-2,3-Dehydroacyl-[acyl-carrier protein] + H2O (R10208, EC 4.2.1.59). Catalysed by 3-hydroxyacyl-[acyl-carrier protein] dehydratase / trans-2-decenoyl-[acyl-carrier protein] isomerase: fabA; 3-hydroxyacyl-[acyl-carrier-protein] dehydratase: fabZ.
trans-2,3-Dehydroacyl-[acyl-carrier protein] <=> Acyl-[acyl-carrier protein]. Acyl-[acyl-carrier protein] + NAD+ <=> trans-2,3-Dehydroacyl-[acyl-carrier protein] + NADH + H+ (R01403, EC 1.3.1.9). Catalysed by enoyl-[acyl-carrier protein] reductase I: fabI.
trans-2,3-Dehydroacyl-[acyl-carrier protein] <=> Acyl-[acyl-carrier protein]. Acyl-[acyl-carrier protein] + NADP+ <=> trans-2,3-Dehydroacyl-[acyl-carrier protein] + NADPH + H+ (R01404, EC 1.3.1.10). Catalysed by enoyl-[acyl-carrier protein] reductase I: fabI.
Hexadecanoyl-[acp] + Malonyl-[acyl-carrier protein] => 3-Oxostearoyl-[acp]. Hexadecanoyl-[acp] + Malonyl-[acyl-carrier protein] <=> 3-Oxostearoyl-[acp] + Acyl-carrier protein + CO2 (R07762, EC 2.3.1.179, 2.3.1.41). Catalysed by 3-oxoacyl-[acyl-carrier-protein] synthase I: fabB; 3-oxoacyl-[acyl-carrier-protein] synthase II: fabF.
3-Oxostearoyl-[acp] <=> (3R)-3-Hydroxyoctadecanoyl-[acyl-carrier protein]. 3-Oxostearoyl-[acp] + NADPH + H+ <=> (3R)-3-Hydroxyoctadecanoyl-[acyl-carrier protein] + NADP+ (R07763, EC 1.1.1.100). Catalysed by 3-oxoacyl-[acyl-carrier protein] reductase: fabG, RZS28_05550.
(3R)-3-Hydroxyoctadecanoyl-[acyl-carrier protein] <=> (2E)-Octadecenoyl-[acp]. (3R)-3-Hydroxyoctadecanoyl-[acyl-carrier protein] <=> (2E)-Octadecenoyl-[acp] + H2O (R07764, EC 2.3.1.-, 4.2.1.-). Catalysed by 3-hydroxyacyl-[acyl-carrier-protein] dehydratase: fabZ.
(2E)-Octadecenoyl-[acp] <=> Octadecanoyl-[acyl-carrier protein]. (2E)-Octadecenoyl-[acp] + NADH + H+ <=> Octadecanoyl-[acyl-carrier protein] + NAD+ (R07765, EC 1.3.1.9). Catalysed by enoyl-[acyl-carrier protein] reductase I: fabI.
trans-Dec-2-enoyl-[acp] <=> cis-Dec-3-enoyl-[acp] (R07639, EC 5.3.3.14). Catalysed by 3-hydroxyacyl-[acyl-carrier protein] dehydratase / trans-2-decenoyl-[acyl-carrier protein] isomerase: fabA.
Long-chain fatty acid => Long-chain acyl-CoA. ATP + Long-chain fatty acid + CoA <=> AMP + Diphosphate + Long-chain acyl-CoA (R00390, EC 6.2.1.3). Catalysed by long-chain-fatty-acid---CoA ligase: RZS28_00250.

Other genes on the map
RZS28_00955: acyl carrier protein [K02078]
RZS28_10425: phosphopantetheine-binding protein [K02078]

The pathway described above: Fatty acid biosynthesis - Methylocapsa polymorpha
KEGG pathway mpol00061
Class: Metabolism > Lipid metabolism

Modules complete in this genome
beta-Oxidation, acyl-CoA synthesis (M00086)
Fatty acid biosynthesis, initiation (M00082)
Fatty acid biosynthesis, elongation (M00083)
